Organism: Mus musculus

Inferred computationally, by protein orthology, from the curated human pathway; names of forms and residue numbers follow that pathway's proteins.

Steps, following the curated links (steps without a link are placed after those that make their inputs):

(1) RAF1 binds p21 RAS:GTP
p21 RAS:GTP [plasma membrane] + RAF1 [cytosol] => p21 RAS:GTP:RAF1 [plasma membrane]
Where:
  p21 RAS:GTP = complex of mature p21 RAS, GTP
  mature p21 RAS = any of S-Farn-Me-PalmS KRAS4A (Kras), S-Farn-Me PalmS NRAS (Nras), S-Farn-Me-2xPalmS HRAS (Hras), S-Farn-Me KRAS4B (Kras)
  S-Farn-Me-PalmS KRAS4A (Kras): with S-farnesyl-L-cysteine methyl ester at 186, S-palmitoyl-L-cysteine at 180
  S-Farn-Me PalmS NRAS (Nras): with S-farnesyl-L-cysteine methyl ester at 186, S-palmitoyl-L-cysteine at 181
  S-Farn-Me-2xPalmS HRAS (Hras): with S-farnesyl-L-cysteine methyl ester at 186, S-palmitoyl-L-cysteine at 181, S-palmitoyl-L-cysteine at 184
  S-Farn-Me KRAS4B (Kras): with S-farnesyl-L-cysteine methyl ester at 185
  p21 RAS:GTP:RAF1 = complex of p21 RAS:GTP, RAF1
PMID: 15520807, 17462920, 7517401
Leads to: step 2

(2) PAK phosphorylates p21 RAF1 on S338
ATP [cytosol] + p21 RAS:GTP:RAF1 [plasma membrane] => ADP [cytosol] + p21 RAS:GTP:p-S338-RAF1 [plasma membrane]
Enzyme or catalyst: PAK1,2,3 [cytosol], protein serine/threonine kinase activity (EC 2.7.11.-)
Where:
  p21 RAS:GTP:p-S338-RAF1 = complex of p21 RAS:GTP, p-S338-RAF1 (Raf1)
  p-S338-RAF1 (Raf1): with O-phospho-L-serine at 338
  PAK1,2,3 = any of PAK1, PAK2, Pak3
PMID: 15520807, 17462920, 20363321
Leads to: step 3

(3) SFKs phosphorylates RAF1 on Y340,Y341
2 ATP [cytosol] + p21 RAS:GTP:p-S338-RAF1 [plasma membrane] => p21 RAS:GTP:p-S338,Y340,Y341-RAF1 [plasma membrane] + 2 ADP [cytosol]
Enzyme or catalyst: FYN, LYN [cytosol], protein tyrosine kinase activity (EC 2.7.10.2)
Where:
  p21 RAS:GTP:p-S338,Y340,Y341-RAF1 = complex of p21 RAS:GTP, p-S338,Y340,Y341-RAF1 (Raf1)
  p-S338,Y340,Y341-RAF1 (Raf1): with O-phospho-L-serine at 338, O4'-phospho-L-tyrosine at 340, O4'-phospho-L-tyrosine at 341
  FYN, LYN = any of Fyn, Lyn
PMID: 20363321, 16434485
Leads to: step 4

(4) Protein kinase A (PKA) and RPS6KA5 (MSK1) phosphorylates p65 (RELA) subunit
ATP + NFKB1(1-433):RELA => ADP + NFKB1:p-S276-RELA
Compartment: nucleoplasm
Enzyme or catalyst: RPS6KA5(MSK1/SAPK1):PKA catalytic subunits, protein serine/threonine kinase activity (EC 2.7.11.-)
Where:
  NFKB1(1-433):RELA = complex of NFKB1(1-433), RELA
  NFKB1:p-S276-RELA = complex of NFKB1(1-433), phospho-Rela {O-phospho-L-serine at 276}
  RPS6KA5(MSK1/SAPK1):PKA catalytic subunits = any of PKA catalytic subunits, Rps6ka5
  PKA catalytic subunits = any of Prkaca, PRKACB
PMID: 19197368, 16192349, 17462920, 19122653, 19521399, 12628924, 20363321, 12881425, 18385332
Leads to: step 7, step 5

(5) CBP and p300 binds NF-kB complex
CBP/p300 + NFKB1:p-S276-RELA => NFKB1:p-S276-RELA:p300/CBP
Compartment: nucleoplasm
Where:
  CBP/p300 = any of CREBBP, EP300(2-2414)
  NFKB1:p-S276-RELA:p300/CBP = complex of CBP/p300, NFKB1:p-S276-RELA
PMID: 12456660, 9660950, 15313412
Leads to: step 6

(6) p300 acetylates RELA subunit
5 Ac-CoA + NFKB1:p-S276-RELA:p300/CBP => 5 CoA + NFKB1:p-S276,5AcK-RELA:p300/CBP
Compartment: nucleoplasm
Enzyme or catalyst: NFKB1:p-S276-RELA:p300/CBP, acetyltransferase activity (active unit: CBP/p300) (EC 2.3.1)
Where:
  Ac-CoA = acetyl-CoA(4-)
  CoA = coenzyme A(4-)
  NFKB1:p-S276,5AcK-RELA:p300/CBP = complex of CBP/p300, NFKB1:p-S276,5AcK-RELA
  NFKB1:p-S276,5AcK-RELA = complex of NFKB1(1-433), phospho-Rela {O-phospho-L-serine at 276, N6-acetyl-L-lysine at 122, N6-acetyl-L-lysine at 123, N6-acetyl-L-lysine at 218, N6-acetyl-L-lysine at 221, N6-acetyl-L-lysine at 310}
PMID: 12456660, 16135789, 19521399

(7) p-S276-RELA binds RELB
RELB + phospho-Rela {O-phospho-L-serine at 276} => p-S276-RELA:RELB
Compartment: nucleoplasm
Where:
  p-S276-RELA:RELB = complex of RELB, phospho-Rela {O-phospho-L-serine at 276}
PMID: 19122653

(8) CD209 binds ICAM2
CD209 (Cd209a) + ICAM2 => CD209:ICAM2
Compartment: plasma membrane
Where:
  CD209:ICAM2 = complex of CD209 (Cd209a), ICAM2
PMID: 11017109

Genes (19): Cd209a, Crebbp, Ep300, Fyn, Hras, Icam2, Kras, Lyn, Nfkb1, Nras, Pak1, Pak2, Pak3, Prkaca, Prkacb, Raf1, Rela, Relb, Rps6ka5

Name of the pathway: CD209 (DC-SIGN) signaling
Reactome R-MMU-5621575

Parent pathway: C-type lectin receptors (CLRs)

PMID: 20816209, 18998127, 18772280, 17462920, 10721994, 10721995, 11017109